Glycolysis / Gluconeogenesis in Paraburkholderia fungorum
Subsystem of Paraburkholderia_fungorum_MAG_02_testmultiplegenomes (TheMEMOLab/SalmonMicrobialGenomeAtlas_SMGA), a genome-scale metabolic model of Paraburkholderia fungorum. It holds 16 reactions and 52 genes.
The model file names no subsystems; reactions are grouped by the subsystem or pathway that their identifiers have in BiGG, VMH, KEGG or MetaCyc, so a group may be only a fragment of its pathway.

1. GTP oxaloacetate carboxy lyase adding GTPphosphoenolpyruvate forming (R_rxn00305), EC 4.1.1.32
   GTP + Oxaloacetate -> CO2 + Phosphoenolpyruvate + GDP  (cytosol)
   Genes: Paraburkholderia_fungorum_MAG_02__testmultiplegenomes.RAST.CDS.2933

2. ATP pyruvate 2 O phosphotransferase (R_rxn00148), EC 2.7.1.40
   H+ + ADP + Phosphoenolpyruvate -> ATP + Pyruvate  (cytosol)
   Genes: Paraburkholderia_fungorum_MAG_02__testmultiplegenomes.RAST.CDS.7944 or Paraburkholderia_fungorum_MAG_02__testmultiplegenomes.RAST.CDS.7564

3. pyruvate thiamin diphosphate acetaldehydetransferase decarboxylating (R_rxn00011), EC 1.2.4.1, 2.2.1.6, 4.1.1.1
   H+ + Pyruvate + Thiamine diphosphate -> CO2 + Hydroxy ethyl Thiamin diphosphate  (cytosol)
   Genes: (Paraburkholderia_fungorum_MAG_02__testmultiplegenomes.RAST.CDS.2630 and Paraburkholderia_fungorum_MAG_02__testmultiplegenomes.RAST.CDS.2631) or Paraburkholderia_fungorum_MAG_02__testmultiplegenomes.RAST.CDS.1742

4. R03270 (R_rxn02342), EC 1.2.4.1
   Hydroxy ethyl Thiamin diphosphate + Lipoamide -> Thiamine diphosphate + S-Acetyldihydrolipoamide  (cytosol)
   Genes: Paraburkholderia_fungorum_MAG_02__testmultiplegenomes.RAST.CDS.1742

5. acetyl CoA enzyme N6 dihydrolipoyllysine S acetyltransferase (R_rxn01871), EC 2.3.1.12
   CoA + S-Acetyldihydrolipoamide -> Acetyl-CoA + Dihydrolipoamide  (cytosol)
   Genes: Paraburkholderia_fungorum_MAG_02__testmultiplegenomes.RAST.CDS.1741

6. Acetate CoA ligase ADP forming (R_rxn00172), EC 6.2.1.13
   ADP + Phosphate + Acetyl-CoA -> ATP + CoA + Acetate  (cytosol)
   Genes: Paraburkholderia_fungorum_MAG_02__testmultiplegenomes.RAST.CDS.896

7. Acetate CoA ligase AMP forming (R_rxn00175), EC 6.2.1.1
   ATP + CoA + Acetate -> H+ + Diphosphate + AMP + Acetyl-CoA  (cytosol)
   Genes: Paraburkholderia_fungorum_MAG_02__testmultiplegenomes.RAST.CDS.7258 or Paraburkholderia_fungorum_MAG_02__testmultiplegenomes.RAST.CDS.8132

8. S Lactate NAD plus oxidoreductase (R_rxn00499), EC 1.1.1.27
   NAD+ + L-Lactate <-> H+ + Pyruvate + NADH  (cytosol)
   Genes: Paraburkholderia_fungorum_MAG_02__testmultiplegenomes.RAST.CDS.8129 or Paraburkholderia_fungorum_MAG_02__testmultiplegenomes.RAST.CDS.1265

9. 2 phospho D glycerate hydro lyase phosphoenolpyruvate forming (R_rxn00459), EC 4.2.1.11
   D-Glycerate 2-phosphate <-> H2O + Phosphoenolpyruvate  (cytosol)
   Genes: Paraburkholderia_fungorum_MAG_02__testmultiplegenomes.RAST.CDS.1621 or Paraburkholderia_fungorum_MAG_02__testmultiplegenomes.RAST.CDS.7962 or Paraburkholderia_fungorum_MAG_02__testmultiplegenomes.RAST.CDS.7963

10. ethanol NAD plus oxidoreductase (R_rxn00543), EC 1.1.1.1, 1.1.1.71
   NAD+ + Ethanol <-> H+ + NADH + Acetaldehyde  (cytosol)
   Genes: (Paraburkholderia_fungorum_MAG_02__testmultiplegenomes.RAST.CDS.8120 or Paraburkholderia_fungorum_MAG_02__testmultiplegenomes.RAST.CDS.4389 or Paraburkholderia_fungorum_MAG_02__testmultiplegenomes.RAST.CDS.1330 or Paraburkholderia_fungorum_MAG_02__testmultiplegenomes.RAST.CDS.6173 or Paraburkholderia_fungorum_MAG_02__testmultiplegenomes.RAST.CDS.6940 or Paraburkholderia_fungorum_MAG_02__testmultiplegenomes.RAST.CDS.777 or Paraburkholderia_fungorum_MAG_02__testmultiplegenomes.RAST.CDS.6850 or Paraburkholderia_fungorum_MAG_02__testmultiplegenomes.RAST.CDS.6659 or Paraburkholderia_fungorum_MAG_02__testmultiplegenomes.RAST.CDS.4088) or Paraburkholderia_fungorum_MAG_02__testmultiplegenomes.RAST.CDS.165 or (Paraburkholderia_fungorum_MAG_02__testmultiplegenomes.RAST.CDS.7333 or Paraburkholderia_fungorum_MAG_02__testmultiplegenomes.RAST.CDS.6191)

11. Acetaldehyde NAD plus oxidoreductase (R_rxn00506), EC 1.2.1.3, 1.2.1.5
   H2O + NAD+ + Acetaldehyde -> 2 H+ + NADH + Acetate  (cytosol)
   Genes: Paraburkholderia_fungorum_MAG_02__testmultiplegenomes.RAST.CDS.6800 or Paraburkholderia_fungorum_MAG_02__testmultiplegenomes.RAST.CDS.4677 or Paraburkholderia_fungorum_MAG_02__testmultiplegenomes.RAST.CDS.5955 or Paraburkholderia_fungorum_MAG_02__testmultiplegenomes.RAST.CDS.5216 or Paraburkholderia_fungorum_MAG_02__testmultiplegenomes.RAST.CDS.5557 or Paraburkholderia_fungorum_MAG_02__testmultiplegenomes.RAST.CDS.3921 or Paraburkholderia_fungorum_MAG_02__testmultiplegenomes.RAST.CDS.1331 or Paraburkholderia_fungorum_MAG_02__testmultiplegenomes.RAST.CDS.6954 or Paraburkholderia_fungorum_MAG_02__testmultiplegenomes.RAST.CDS.3792 or Paraburkholderia_fungorum_MAG_02__testmultiplegenomes.RAST.CDS.6150 or Paraburkholderia_fungorum_MAG_02__testmultiplegenomes.RAST.CDS.6939 or Paraburkholderia_fungorum_MAG_02__testmultiplegenomes.RAST.CDS.3587 or Paraburkholderia_fungorum_MAG_02__testmultiplegenomes.RAST.CDS.6331 or Paraburkholderia_fungorum_MAG_02__testmultiplegenomes.RAST.CDS.2023 or Paraburkholderia_fungorum_MAG_02__testmultiplegenomes.RAST.CDS.1960 or Paraburkholderia_fungorum_MAG_02__testmultiplegenomes.RAST.CDS.8431 or Paraburkholderia_fungorum_MAG_02__testmultiplegenomes.RAST.CDS.4901

12. Acetaldehyde NADP plus oxidoreductase (R_rxn00507), EC 1.2.1.3, 1.2.1.4, 1.2.1.5
   H2O + NADP+ + Acetaldehyde -> 2 H+ + NADPH + Acetate  (cytosol)
   Genes: Paraburkholderia_fungorum_MAG_02__testmultiplegenomes.RAST.CDS.6612 or Paraburkholderia_fungorum_MAG_02__testmultiplegenomes.RAST.CDS.77

13. D glyceraldehyde 3 phosphate aldose ketose isomerase (R_rxn00747), EC 5.3.1.1
   Glyceraldehyde 3-phosphate <-> Dihydroxyacetone phosphate  (cytosol)
   Genes: Paraburkholderia_fungorum_MAG_02__testmultiplegenomes.RAST.CDS.2616

14. D glyceraldehyde 3 phosphate NAD plus oxidoreductase phosphorylating (R_rxn00781), EC 1.2.1.12, 1.2.1.59
   Phosphate + NAD+ + Glyceraldehyde 3-phosphate <-> H+ + NADH + 3-Phospho-D-glyceroyl phosphate  (cytosol)
   Genes: Paraburkholderia_fungorum_MAG_02__testmultiplegenomes.RAST.CDS.7813

15. ATP 3 phospho D glycerate 1 phosphotransferase (R_rxn01100), EC 2.7.2.3
   ATP + 3-Phospho-D-glycerate <-> ADP + 3-Phospho-D-glyceroyl phosphate  (cytosol)
   Genes: Paraburkholderia_fungorum_MAG_02__testmultiplegenomes.RAST.CDS.7943

16. 2 Phospho D glycerate 2 3 phosphomutase (R_rxn01106), EC 5.4.2.1, 5.4.2.11, 5.4.2.12
   D-Glycerate 2-phosphate <-> 3-Phospho-D-glycerate  (cytosol)
   Genes: Paraburkholderia_fungorum_MAG_02__testmultiplegenomes.RAST.CDS.6163 or Paraburkholderia_fungorum_MAG_02__testmultiplegenomes.RAST.CDS.7992 or Paraburkholderia_fungorum_MAG_02__testmultiplegenomes.RAST.CDS.8603

Genes: Paraburkholderia_fungorum_MAG_02__testmultiplegenomes.RAST.CDS.2630, Paraburkholderia_fungorum_MAG_02__testmultiplegenomes.RAST.CDS.2631, Paraburkholderia_fungorum_MAG_02__testmultiplegenomes.RAST.CDS.1742, Paraburkholderia_fungorum_MAG_02__testmultiplegenomes.RAST.CDS.7944, Paraburkholderia_fungorum_MAG_02__testmultiplegenomes.RAST.CDS.7564, Paraburkholderia_fungorum_MAG_02__testmultiplegenomes.RAST.CDS.896, Paraburkholderia_fungorum_MAG_02__testmultiplegenomes.RAST.CDS.7258, Paraburkholderia_fungorum_MAG_02__testmultiplegenomes.RAST.CDS.8132, Paraburkholderia_fungorum_MAG_02__testmultiplegenomes.RAST.CDS.2933, Paraburkholderia_fungorum_MAG_02__testmultiplegenomes.RAST.CDS.1621, Paraburkholderia_fungorum_MAG_02__testmultiplegenomes.RAST.CDS.7962, Paraburkholderia_fungorum_MAG_02__testmultiplegenomes.RAST.CDS.7963, Paraburkholderia_fungorum_MAG_02__testmultiplegenomes.RAST.CDS.8129, Paraburkholderia_fungorum_MAG_02__testmultiplegenomes.RAST.CDS.1265, Paraburkholderia_fungorum_MAG_02__testmultiplegenomes.RAST.CDS.6800, Paraburkholderia_fungorum_MAG_02__testmultiplegenomes.RAST.CDS.4677, Paraburkholderia_fungorum_MAG_02__testmultiplegenomes.RAST.CDS.5955, Paraburkholderia_fungorum_MAG_02__testmultiplegenomes.RAST.CDS.5216, Paraburkholderia_fungorum_MAG_02__testmultiplegenomes.RAST.CDS.5557, Paraburkholderia_fungorum_MAG_02__testmultiplegenomes.RAST.CDS.3921, Paraburkholderia_fungorum_MAG_02__testmultiplegenomes.RAST.CDS.1331, Paraburkholderia_fungorum_MAG_02__testmultiplegenomes.RAST.CDS.6954, Paraburkholderia_fungorum_MAG_02__testmultiplegenomes.RAST.CDS.3792, Paraburkholderia_fungorum_MAG_02__testmultiplegenomes.RAST.CDS.6150, Paraburkholderia_fungorum_MAG_02__testmultiplegenomes.RAST.CDS.6939, Paraburkholderia_fungorum_MAG_02__testmultiplegenomes.RAST.CDS.3587, Paraburkholderia_fungorum_MAG_02__testmultiplegenomes.RAST.CDS.6331, Paraburkholderia_fungorum_MAG_02__testmultiplegenomes.RAST.CDS.2023, Paraburkholderia_fungorum_MAG_02__testmultiplegenomes.RAST.CDS.1960, Paraburkholderia_fungorum_MAG_02__testmultiplegenomes.RAST.CDS.8431, Paraburkholderia_fungorum_MAG_02__testmultiplegenomes.RAST.CDS.4901, Paraburkholderia_fungorum_MAG_02__testmultiplegenomes.RAST.CDS.6612, Paraburkholderia_fungorum_MAG_02__testmultiplegenomes.RAST.CDS.77, Paraburkholderia_fungorum_MAG_02__testmultiplegenomes.RAST.CDS.8120, Paraburkholderia_fungorum_MAG_02__testmultiplegenomes.RAST.CDS.4389, Paraburkholderia_fungorum_MAG_02__testmultiplegenomes.RAST.CDS.1330, Paraburkholderia_fungorum_MAG_02__testmultiplegenomes.RAST.CDS.6173, Paraburkholderia_fungorum_MAG_02__testmultiplegenomes.RAST.CDS.6940, Paraburkholderia_fungorum_MAG_02__testmultiplegenomes.RAST.CDS.777, Paraburkholderia_fungorum_MAG_02__testmultiplegenomes.RAST.CDS.6850, Paraburkholderia_fungorum_MAG_02__testmultiplegenomes.RAST.CDS.6659, Paraburkholderia_fungorum_MAG_02__testmultiplegenomes.RAST.CDS.4088, Paraburkholderia_fungorum_MAG_02__testmultiplegenomes.RAST.CDS.165, Paraburkholderia_fungorum_MAG_02__testmultiplegenomes.RAST.CDS.7333, Paraburkholderia_fungorum_MAG_02__testmultiplegenomes.RAST.CDS.6191, Paraburkholderia_fungorum_MAG_02__testmultiplegenomes.RAST.CDS.2616, Paraburkholderia_fungorum_MAG_02__testmultiplegenomes.RAST.CDS.7813, Paraburkholderia_fungorum_MAG_02__testmultiplegenomes.RAST.CDS.7943, Paraburkholderia_fungorum_MAG_02__testmultiplegenomes.RAST.CDS.6163, Paraburkholderia_fungorum_MAG_02__testmultiplegenomes.RAST.CDS.7992, Paraburkholderia_fungorum_MAG_02__testmultiplegenomes.RAST.CDS.8603, Paraburkholderia_fungorum_MAG_02__testmultiplegenomes.RAST.CDS.1741